Phosphatidylethanolamine biosynthesis in Pseudomonas caspiana

Class: Phospholipid metabolism. Proteins placed by automatic annotation (unreviewed entries).

Sub-pathway: phosphatidylethanolamine from CDP-diacylglycerol
Step 2 of 2: phosphatidylserine decarboxylase (EC 4.1.1.65). Genes: psd (AUC60_16835, A0A1Y3P1Z3)
  a 1,2-diacyl-sn-glycero-3-phospho-L-serine + H(+) = a 1,2-diacyl-sn-glycero-3-phosphoethanolamine + CO2 [RHEA:20828]
